MapMan bin: Lipid metabolism > lipid degradation > fatty acid degradation > alternative beta-oxidation > monofunctionial hydroxyacyl-CoA dehydrogenase
Species: Trochodendron aralioides
Database: MapMan bin assignment (PLAZA 5.0)
Identifier: 5.7.3.3.2
Parent bin: Lipid metabolism > lipid degradation > fatty acid degradation > alternative beta-oxidation

Genes assigned to this bin (1):
- TAR365G0733
